A KEGG organism pathway
Organism: Moraxella nasibovis (Prokaryotes > Bacteria > other Gammaproteobacteria > Moraxella)
Derived from the reference map by orthology, which does not show that the pathway is active here.

Genes:
* LU290_04635: 5-formyltetrahydrofolate cyclo-ligase [K01934; EC 6.3.3.2]
* LU290_07975: dihydrofolate reductase [K00287; EC 1.5.1.3]
* LU290_08530: serine hydroxymethyltransferase [K00600; EC 2.1.2.1]
* LU290_07965: thymidylate synthase [K00560; EC 2.1.1.45]

This pathway is Folate transport and metabolism - Moraxella nasibovis.
KEGG pathway mnj04981
Class: Organismal Systems > Digestive system
